AGORA2 Parabacteroides distasonis ERR1022462: Arginine and proline metabolism
Organism: Parabacteroides distasonis ERR1022462
18 reactions and 17 genes.
Reactions are grouped by the subsystem they have in other AGORA2 strains.

reaction | equation | compartment | EC | gene rule | PMID
5-deoxyadenosine nuclosidase | 5-Deoxyadenosine + Water -> 5-deoxyribose + Adenine | cytoplasm | - | - | -
acetylglutamate kinase | N-acetyl-L-glutamate(2-) + ATP -> N-acetyl-L-gamma-glutamyl phosphate(3-) + ADP | cytoplasm | 2.7.2.8 | ERR1022462.contigs.RAST.CDS.951 | -
N-acetylornithine carbamoyltransferase | N(2)-acetyl-L-ornithine + Carbamoyl phosphate -> N-Acetyl-L-citrulline + hydrogenphosphate | cytoplasm | 2.1.3.9 | ERR1022462.contigs.RAST.CDS.3080 | -
acetylornithine transaminase | N(2)-acetyl-L-ornithine + 2-Oxoglutarate <-> 2-acetamido-5-oxopentanoate + L-glutamate | cytoplasm | 2.6.1.11 | ERR1022462.contigs.RAST.CDS.528 | -
glutamate 5-kinase | ATP + L-glutamate -> ADP + L-Glutamate 5-phosphate | cytoplasm | 2.7.2.11 | ERR1022462.contigs.RAST.CDS.3077 | -
Glutamate-5-semialdehyde dehydrogenase, reversible | L-Glutamate 5-phosphate + proton + Nicotinamide adenine dinucleotide phosphate - reduced <-> L-Glutamate 5-semialdehyde + Nicotinamide adenine dinucleotide phosphate + hydrogenphosphate | cytoplasm | 1.2.1.41 | ERR1022462.contigs.RAST.CDS.3078 | -
Adenosylmethionine Decarboxylase | S-Adenosyl-L-methionine + proton -> S-Adenosylmethioninamine + Carbon dioxide | cytoplasm | 4.1.1.50 | - | -
Agmantine deiminase | agmatinium(2+) + Water -> N-Carbamoylputrescine + Ammonium | cytoplasm | 3.5.3.12 | ERR1022462.contigs.RAST.CDS.4029 | -
L-Erythro-4-Hydroxyglutamate:2-Oxoglutarate Aminotransferase | 2-Oxoglutarate + erythro-4-hydroxy-L-glutamate(1-) -> 4-hydroxy-2-oxoglutarate(2-) + L-glutamate | cytoplasm | 2.6.1.1 | ERR1022462.contigs.RAST.CDS.4374 or ERR1022462.contigs.RAST.CDS.4340 or ERR1022462.contigs.RAST.CDS.3040 or ERR1022462.contigs.RAST.CDS.4298 or ERR1022462.contigs.RAST.CDS.2233 | -
2-dehydro-3-deoxy-phosphogluconate aldolase | 4-hydroxy-2-oxoglutarate(2-) <-> glyoxylate + Pyruvate | cytoplasm | 4.1.2.14 | ERR1022462.contigs.RAST.CDS.3420 and ERR1022462.contigs.RAST.CDS.3420 | -
methylthioadenosine nucleosidase | 5-Methylthioadenosine + Water -> 5-Methylthio-D-ribose + Adenine | cytoplasm | 3.2.2.16 | - | -
5-Methylthioribose-1-Phosphate Isomerase | 5-Methylthio-5-deoxy-D-ribose 1-phosphate <-> 5-Methylthio-5-deoxy-D-ribulose 1-phosphate | cytoplasm | 5.3.1.23 | ERR1022462.contigs.RAST.CDS.3096 | -
ornithine cyclodeaminase | Ornithine -> Ammonium + L-proline | cytoplasm | 4.3.1.12 | ERR1022462.contigs.RAST.CDS.4373 | -
L-ProlineNADP+ 5-oxidoreductase | Nicotinamide adenine dinucleotide phosphate + L-proline <-> 1-Pyrroline-5-carboxylate + 2 proton + Nicotinamide adenine dinucleotide phosphate - reduced | cytoplasm | 1.5.1.2 | ERR1022462.contigs.RAST.CDS.3070 | -
L-ProlineNAD+ 5-Oxidoreductase | Nicotinamide adenine dinucleotide + L-proline -> 1-Pyrroline-5-carboxylate + 2 proton + Nicotinamide adenine dinucleotide - reduced | cytoplasm | 1.5.1.2, 1.5.99.8 | ERR1022462.contigs.RAST.CDS.3070 | -
ornithine transaminase | 2-Oxoglutarate + Ornithine -> L-Glutamate 5-semialdehyde + L-glutamate | cytoplasm | 2.6.1.13 | ERR1022462.contigs.RAST.CDS.2339 | -
Spermidine acetyltransferase | Acetyl-CoA + Spermidine -> N(1)-acetylspermidinium(2+) + Coenzyme A + proton | cytoplasm | 2.3.1.57 | ERR1022462.contigs.RAST.CDS.4342 | -
Spermidine acetyltransferase (N8) | Acetyl-CoA + Spermidine -> Coenzyme A + proton + N(8)-acetylspermidinium(2+) | cytoplasm | 2.3.1.57, 2.6.1.29 | ERR1022462.contigs.RAST.CDS.4342 | -

Genes: ERR1022462.contigs.RAST.CDS.951, ERR1022462.contigs.RAST.CDS.3080, ERR1022462.contigs.RAST.CDS.528, ERR1022462.contigs.RAST.CDS.4029, ERR1022462.contigs.RAST.CDS.3420, ERR1022462.contigs.RAST.CDS.4374, ERR1022462.contigs.RAST.CDS.4340, ERR1022462.contigs.RAST.CDS.3040, ERR1022462.contigs.RAST.CDS.4298, ERR1022462.contigs.RAST.CDS.2233, ERR1022462.contigs.RAST.CDS.3078, ERR1022462.contigs.RAST.CDS.3077, ERR1022462.contigs.RAST.CDS.3096, ERR1022462.contigs.RAST.CDS.4373, ERR1022462.contigs.RAST.CDS.2339, ERR1022462.contigs.RAST.CDS.3070, ERR1022462.contigs.RAST.CDS.4342